Amino acids and related molecules in Algibacter lectus DSM 15365
Subsystem of EMBL GEMs Algibacter lectus DSM 15365, a genome-scale metabolic model of Algibacter lectus DSM 15365. It holds 9 reactions and 6 genes.
The model file names no subsystems; reactions are grouped by the subsystem or pathway that their identifiers have in BiGG, VMH, KEGG or MetaCyc, so a group may be only a fragment of its pathway.

1. Imidazole glycerol 3 phosphate synthase (IG3PS_1), EC 2.4.2.-, 4.1.3.-, 4.3.2.
   L-Glutamine + 5-[(5-phospho-1-deoxyribulos-1-ylamino)methylideneamino]-1-(5-phosphoribosyl)imidazole-4-carboxamide → 5-Amino-1-(5-Phospho-D-ribosyl)imidazole-4-carboxamide + D-erythro-1-(Imidazol-4-yl)glycerol 3-phosphate + L-Glutamate + 2 H+  (cytosol)
   Genes: hisF

2. Histidinol phosphate transaminase (HSTPTr), EC 2.6.1.9
   L-Glutamate + 3-(Imidazol-4-yl)-2-oxopropyl phosphate → 2-Oxoglutarate + H+ + L-Histidinol phosphate  (cytosol)
   Genes: WP_074935559.1

3. Methylmalonate semialdehyde dehydrogenase  acylating (MMSDHir)
   CoA + NAD+ + S Methylmalonate semialdehyde → CO2 + NADH + Propanoyl-CoA  (cytosol)

4. Phosphoribosyl AMP cyclohydrolase (PRAMPC_1), EC 3.5.4.19
   H+ + H2O + 1-(5-Phosphoribosyl)-AMP → 1-(5-Phosphoribosyl)-5-[(5-phosphoribosylamino)methylideneamino]imidazole-4-carboxamide  (cytosol)
   Genes: hisIE

5. O succinylhomoserine lyase  methanethiol (SHSL3), EC 4.2.99.9
   O-Succinyl-L-homoserine + Methanethiol → H+ + L-Methionine + Succinate  (cytosol)

6. L methionine S oxide reductase  H2O2 (METSR_S2)
   Hydrogen peroxide + L-Methionine → H2O + L Methionine S oxide  (cytosol)
   Genes: msrA

7. L methionine S oxide reductase  trdrd (METSR_S1), EC 1.8.4.13, 1.8.4.14
   Reduced thioredoxin + L Methionine S oxide → H2O + L-Methionine + Oxidized thioredoxin  (cytosol)
   Genes: msrA

8. Tryptophanase  L cysteine (TRPAS1), EC 4.4.1.1, 4.4.1.28, 4.4.1.8
   L-Cysteine + H2O → H+ + Hydrogen sulfide + Ammonium + Pyruvate  (cytosol)
   Genes: WP_074936064.1

9. 2 keto 4 methylthiobutyrate transamination (UNK5)
   L-Aspartate + 2-keto-4-methylthiobutyrate → L-Methionine + Oxaloacetate  (cytosol)
   Genes: DFQ06_RS07745